Lipoic acid metabolism - Paenibacillus azoreducens
KEGG pathway pazr00785
Organism: Paenibacillus azoreducens (Prokaryotes > Bacteria > Bacilli > Paenibacillus)
The steps and any description are KEGG's general ones. This genome's genes are matched to them by orthology.
Only part of this genome's gene assignments is listed here.
Class: Metabolism > Metabolism of cofactors and vitamins

Reactions
  Pyruvate + Thiamin diphosphate => 2-(alpha-Hydroxyethyl)thiamine diphosphate. Pyruvate + Thiamin diphosphate <=> 2-(alpha-Hydroxyethyl)thiamine diphosphate + CO2 (R00014, EC 1.2.4.1). Catalysed by pyruvate dehydrogenase E1 component subunit beta: pdhB (PAJ34TS1_27860).
  2-(alpha-Hydroxyethyl)thiamine diphosphate + Enzyme N6-(lipoyl)lysine <=> [Dihydrolipoyllysine-residue acetyltransferase] S-acetyldihydrolipoyllysine + Thiamin diphosphate (R03270, EC 1.2.4.1). Catalysed by pyruvate dehydrogenase E1 component subunit beta: pdhB.
  [Protein]-S8-aminomethyldihydrolipoyllysine + Tetrahydrofolate <=> Dihydrolipoylprotein + 5,10-Methylenetetrahydrofolate + Ammonia (R04125, EC 2.1.2.10). Catalysed by glycine cleavage system T protein (aminomethyltransferase): gcvT (PAJ34TS1_18780).
  Links Thiamin diphosphate + 3-Methyl-2-oxobutanoic acid and 2-Methyl-1-hydroxypropyl-ThPP. 3-Methyl-2-oxobutanoic acid + Thiamin diphosphate <=> 2-Methyl-1-hydroxypropyl-ThPP + CO2 (R07599, EC 1.2.4.4). Catalysed by 2-oxoisovalerate dehydrogenase E1 component subunit alpha: bfmBAA_1 (PAJ34TS1_23020).
  Links 2-Methyl-1-hydroxypropyl-ThPP + Enzyme N6-(lipoyl)lysine and Thiamin diphosphate + [Dihydrolipoyllysine-residue (2-methylpropanoyl)transferase] S-(2-methylpropanoyl)dihydrolipoyllysine. 2-Methyl-1-hydroxypropyl-ThPP + Enzyme N6-(lipoyl)lysine <=> [Dihydrolipoyllysine-residue (2-methylpropanoyl)transferase] S-(2-methylpropanoyl)dihydrolipoyllysine + Thiamin diphosphate (R07600, EC 1.2.4.4). Catalysed by 2-oxoisovalerate dehydrogenase E1 component subunit alpha: bfmBAA_1.
  Links Thiamin diphosphate + 4-Methyl-2-oxopentanoate and 3-Methyl-1-hydroxybutyl-ThPP. 4-Methyl-2-oxopentanoate + Thiamin diphosphate <=> 3-Methyl-1-hydroxybutyl-ThPP + CO2 (R07601, EC 1.2.4.4). Catalysed by 2-oxoisovalerate dehydrogenase E1 component subunit alpha: bfmBAA_1.
  Links 3-Methyl-1-hydroxybutyl-ThPP + Enzyme N6-(lipoyl)lysine and Thiamin diphosphate + [Dihydrolipoyllysine-residue (2-methylpropanoyl)transferase] S-(3-methylbutanoyl)dihydrolipoyllysine. 3-Methyl-1-hydroxybutyl-ThPP + Enzyme N6-(lipoyl)lysine <=> [Dihydrolipoyllysine-residue (2-methylpropanoyl)transferase] S-(3-methylbutanoyl)dihydrolipoyllysine + Thiamin diphosphate (R07602, EC 1.2.4.4). Catalysed by 2-oxoisovalerate dehydrogenase E1 component subunit alpha: bfmBAA_1.
  Links Thiamin diphosphate + (S)-3-Methyl-2-oxopentanoic acid and 2-Methyl-1-hydroxybutyl-ThPP. (S)-3-Methyl-2-oxopentanoic acid + Thiamin diphosphate <=> 2-Methyl-1-hydroxybutyl-ThPP + CO2 (R07603, EC 1.2.4.4). Catalysed by 2-oxoisovalerate dehydrogenase E1 component subunit alpha: bfmBAA_1.
  Links 2-Methyl-1-hydroxybutyl-ThPP + Enzyme N6-(lipoyl)lysine and Thiamin diphosphate + [Dihydrolipoyllysine-residue (2-methylpropanoyl)transferase] S-(2-methylbutanoyl)dihydrolipoyllysine. 2-Methyl-1-hydroxybutyl-ThPP + Enzyme N6-(lipoyl)lysine <=> [Dihydrolipoyllysine-residue (2-methylpropanoyl)transferase] S-(2-methylbutanoyl)dihydrolipoyllysine + Thiamin diphosphate (R07604, EC 1.2.4.4). Catalysed by 2-oxoisovalerate dehydrogenase E1 component subunit alpha: bfmBAA_1.
